A KEGG organism pathway
Organism: Tolumonas auensis (Prokaryotes > Bacteria > other Gammaproteobacteria > Tolumonas)
Genes are placed on KEGG's reference pathway by orthology. The organism may not use every step.

Reactions
- di-trans,poly-cis-Undecaprenyl diphosphate => di-trans,poly-cis-Undecaprenyl phosphate. di-trans,poly-cis-Undecaprenyl diphosphate + H2O <=> di-trans,poly-cis-Undecaprenyl phosphate + Orthophosphate (R05627, EC 3.6.1.27). Catalysed by undecaprenyl-diphosphatase: Tola_0327; undecaprenyl-diphosphatase: Tola_0609.
- UDP-N-acetyl-D-glucosamine + di-trans,poly-cis-Undecaprenyl phosphate => N-Acetyl-alpha-D-glucosaminyl-diphospho-ditrans,octacis-undecaprenol. UDP-N-acetyl-D-glucosamine + di-trans,poly-cis-Undecaprenyl phosphate <=> N-Acetyl-alpha-D-glucosaminyl-diphospho-ditrans,octacis-undecaprenol + UMP (R12859, EC 2.7.8.33). Catalysed by UDP-GlcNAc:undecaprenyl-phosphate/decaprenyl-phosphate GlcNAc-1-phosphate transferase: Tola_2865.

Name of this pathway: Teichoic acid biosynthesis - Tolumonas auensis
KEGG pathway tau00552
Class: Metabolism > Glycan biosynthesis and metabolism
